Pathway: Butanoate metabolism - Erwinia rhapontici
KEGG pathway erp00650
Organism: Erwinia rhapontici (Prokaryotes > Bacteria > Enterobacteria > Erwinia)
Genes are placed on KEGG's reference pathway by orthology. The organism may not use every step.
Class: Metabolism > Carbohydrate metabolism

GABA (gamma-Aminobutyrate) shunt (module M00027, partly present):
1. L-Glutamate => 4-Aminobutanoate. Reaction R00261. No gene is listed for this step.
2. 4-Aminobutanoate <=> Succinate semialdehyde. 4-Aminobutanoate + 2-Oxoglutarate <=> Succinate semialdehyde + L-Glutamate (R01648, EC 2.6.1.19). Catalysed by 4-aminobutyrate aminotransferase / (S)-3-amino-2-methylpropionate transaminase / 5-aminovalerate transaminase: gabT (LJN55_09585).
3. Succinate semialdehyde => Succinate. Succinate semialdehyde + NAD+ + H2O <=> Succinate + NADH + H+ (R00713, EC 1.2.1.16). Catalysed by succinate-semialdehyde dehydrogenase / glutarate-semialdehyde dehydrogenase: LJN55_07815. Alternatively: Succinate semialdehyde + NADP+ + H2O <=> Succinate + NADPH + H+ (R00714, EC 1.2.1.16, 1.2.1.79). Catalysed by succinate-semialdehyde dehydrogenase / glutarate-semialdehyde dehydrogenase: LJN55_07815.

Further reactions:
  Acetyl-CoA <=> Acetoacetyl-CoA. 2 Acetyl-CoA <=> CoA + Acetoacetyl-CoA (R00238, EC 2.3.1.9). Catalysed by acetyl-CoA C-acetyltransferase: LJN55_19165.
  Succinate <=> Fumarate. Quinone + Succinate <=> Hydroquinone + Fumarate (R02164, EC 1.3.5.1). Catalysed by succinate dehydrogenase flavoprotein subunit: sdhA (LJN55_06385); succinate dehydrogenase iron-sulfur subunit: LJN55_06390; succinate dehydrogenase cytochrome b subunit: sdhC (LJN55_06375); succinate dehydrogenase membrane anchor subunit: sdhD (LJN55_06380); succinate dehydrogenase flavoprotein subunit: frdA (LJN55_20870); succinate dehydrogenase iron-sulfur subunit: LJN55_20875; succinate dehydrogenase subunit C: frdC (LJN55_20880); succinate dehydrogenase subunit D: frdD (LJN55_20885).
  Pyruvate => Acetyl-CoA. Acetyl-CoA + Formate <=> CoA + Pyruvate (R00212, EC 2.3.1.54). Catalysed by formate C-acetyltransferase: pflB (LJN55_07470).
  Pyruvate => (S)-2-Acetolactate. (S)-2-Acetolactate + CO2 <=> 2 Pyruvate (R00226, EC 2.2.1.6). Catalysed by acetolactate synthase I/II/III large subunit: ilvI (LJN55_19440), ilvG (LJN55_22235), alsS (LJN55_23155); acetolactate synthase I/III small subunit: ilvN (LJN55_19435); acetolactate synthase II small subunit: ilvM (LJN55_22230).
  (S)-2-Acetolactate => (R)-Acetoin. (S)-2-Acetolactate <=> (R)-Acetoin + CO2 (R02948, EC 4.1.1.5). Catalysed by acetolactate decarboxylase: budA (LJN55_23160).
  (R)-Acetoin <=> (R,R)-Butane-2,3-diol. (R,R)-Butane-2,3-diol + NAD+ <=> (R)-Acetoin + NADH + H+ (R02946, EC 1.1.1.4). Catalysed by (R,R)-butanediol dehydrogenase / meso-butanediol dehydrogenase / diacetyl reductase: LJN55_09110; meso-butanediol dehydrogenase / (S,S)-butanediol dehydrogenase / diacetyl reductase: LJN55_10225.
  Diacetyl => (R)-Acetoin. (R)-Acetoin + NAD+ <=> Diacetyl + NADH + H+ (R02855, EC 1.1.1.303). Catalysed by (R,R)-butanediol dehydrogenase / meso-butanediol dehydrogenase / diacetyl reductase: LJN55_09110; meso-butanediol dehydrogenase / (S,S)-butanediol dehydrogenase / diacetyl reductase: LJN55_10225.
  Diacetyl => (S)-Acetoin. Diacetyl + NADH + H+ <=> (S)-Acetoin + NAD+ (R09078, EC 1.1.1.304). Catalysed by meso-butanediol dehydrogenase / (S,S)-butanediol dehydrogenase / diacetyl reductase: LJN55_10225.
  (S)-Acetoin <=> (S,S)-Butane-2,3-diol. (S,S)-Butane-2,3-diol + NAD+ <=> (S)-Acetoin + NADH + H+ (R03707, EC 1.1.1.76). Catalysed by meso-butanediol dehydrogenase / (S,S)-butanediol dehydrogenase / diacetyl reductase: LJN55_10225.
  Butanal => Butanoyl-CoA. Butanal + CoA + NAD+ <=> Butanoyl-CoA + NADH + H+ (R01172, EC 1.2.1.10). Catalysed by acetaldehyde dehydrogenase / alcohol dehydrogenase: adhE (LJN55_12855).
  Crotonoyl-CoA <=> (S)-3-Hydroxybutanoyl-CoA. (S)-3-Hydroxybutanoyl-CoA <=> Crotonoyl-CoA + H2O (R03026, EC 4.2.1.17). Catalysed by 3-hydroxyacyl-CoA dehydrogenase / enoyl-CoA hydratase / 3-hydroxybutyryl-CoA epimerase: fadJ (LJN55_16410); 3-hydroxyacyl-CoA dehydrogenase / enoyl-CoA hydratase / 3-hydroxybutyryl-CoA epimerase / enoyl-CoA isomerase: fadB (LJN55_21850).
  (S)-3-Hydroxybutanoyl-CoA <=> Acetoacetyl-CoA. (S)-3-Hydroxybutanoyl-CoA + NAD+ <=> Acetoacetyl-CoA + NADH + H+ (R01975, EC 1.1.1.35). Catalysed by 3-hydroxyacyl-CoA dehydrogenase / enoyl-CoA hydratase / 3-hydroxybutyryl-CoA epimerase: fadJ; 3-hydroxyacyl-CoA dehydrogenase / enoyl-CoA hydratase / 3-hydroxybutyryl-CoA epimerase / enoyl-CoA isomerase: fadB.
  (S)-3-Hydroxybutanoyl-CoA <=> (R)-3-Hydroxybutanoyl-CoA (R03276, EC 5.1.2.3). Catalysed by 3-hydroxyacyl-CoA dehydrogenase / enoyl-CoA hydratase / 3-hydroxybutyryl-CoA epimerase: fadJ; 3-hydroxyacyl-CoA dehydrogenase / enoyl-CoA hydratase / 3-hydroxybutyryl-CoA epimerase / enoyl-CoA isomerase: fadB.
  meso-2,3-Butanediol <=> (S)-Acetoin. meso-2,3-Butanediol + NAD+ <=> (S)-Acetoin + NADH + H+ (R10504, EC 1.1.1.-). Catalysed by (R,R)-butanediol dehydrogenase / meso-butanediol dehydrogenase / diacetyl reductase: LJN55_09110.
  meso-2,3-Butanediol <=> (R)-Acetoin. meso-2,3-Butanediol + NAD+ <=> (R)-Acetoin + NADH + H+ (R10505, EC 1.1.1.-). Catalysed by meso-butanediol dehydrogenase / (S,S)-butanediol dehydrogenase / diacetyl reductase: LJN55_10225.
